Glycogen biosynthesis in Bifidobacterium parmae

Class: Glycan biosynthesis. Proteins placed by automatic annotation (unreviewed entries).

Member: glucose-1-phosphate adenylyltransferase (EC 2.7.7.27). Genes: glgC (Uis4E_2047, A0A2N5IWZ1)
  alpha-D-glucose 1-phosphate + ATP + H(+) = ADP-alpha-D-glucose + diphosphate [RHEA:12120]
Other members. Genes: glgB (Uis4E_0331, A0A2N5J5J4)
